A KEGG organism pathway
Organism: Lysobacter helvus (Prokaryotes > Bacteria > other Gammaproteobacteria > Lysobacter)
Genes are placed on KEGG's reference pathway by orthology. The organism may not use every step.

## Reaction sequence 1 (genes listed for only part of it)
(1) Tetrahydrofolate <=> 5,10-Methylenetetrahydrofolate. 5,10-Methylenetetrahydrofolate + Glycine + H2O <=> Tetrahydrofolate + L-Serine (R00945, EC 2.1.2.1). Catalysed by glycine hydroxymethyltransferase: glyA (LYSHEL_08200).
(2) 5,10-Methylenetetrahydrofolate <=> 5,10-Methenyltetrahydrofolate. 5,10-Methylenetetrahydrofolate + NADP+ <=> 5,10-Methenyltetrahydrofolate + NADPH (R01220, EC 1.5.1.5). Catalysed by methylenetetrahydrofolate dehydrogenase (NADP+) / methenyltetrahydrofolate cyclohydrolase: folD (LYSHEL_28250).
(3) 5,10-Methenyltetrahydrofolate <=> 10-Formyltetrahydrofolate. 5,10-Methenyltetrahydrofolate + H2O <=> 10-Formyltetrahydrofolate + H+ (R01655, EC 3.5.4.9). Catalysed by methylenetetrahydrofolate dehydrogenase (NADP+) / methenyltetrahydrofolate cyclohydrolase: folD.
(4) 10-Formyltetrahydrofolate <=> Tetrahydrofolate. Reaction R00943. No gene is listed for this step.

## Further reactions
- 5-Methyltetrahydrofolate <=> Tetrahydrofolate. 5-Methyltetrahydrofolate + L-Homocysteine <=> Tetrahydrofolate + L-Methionine (R00946, EC 2.1.1.13). Catalysed by 5-methyltetrahydrofolate--homocysteine methyltransferase: metH2 (LYSHEL_30240), metH1 (LYSHEL_30230).
- Tetrahydrofolate <=> 5,10-Methylenetetrahydrofolate. [Protein]-S8-aminomethyldihydrolipoyllysine + Tetrahydrofolate <=> Dihydrolipoylprotein + 5,10-Methylenetetrahydrofolate + Ammonia (R04125, EC 2.1.2.10). Catalysed by glycine cleavage system T protein (aminomethyltransferase): gcvT (LYSHEL_17930).
- 5,10-Methylenetetrahydrofolate <=> Dihydrofolate. dUMP + 5,10-Methylenetetrahydrofolate <=> Dihydrofolate + dTMP (R02101, EC 2.1.1.45). Catalysed by thymidylate synthase: thyA (LYSHEL_05870).
- Dihydrofolate <=> Tetrahydrofolate. Tetrahydrofolate + NAD+ <=> Dihydrofolate + NADH + H+ (R00936, EC 1.5.1.3). Catalysed by dihydrofolate reductase: folA (LYSHEL_05840).
- Dihydrofolate <=> Tetrahydrofolate. Tetrahydrofolate + NADP+ <=> Dihydrofolate + NADPH + H+ (R00939, EC 1.5.1.3). Catalysed by dihydrofolate reductase: folA.
- 5,10-Methylenetetrahydrofolate => 5-Methyltetrahydrofolate. 5-Methyltetrahydrofolate + NAD+ <=> 5,10-Methylenetetrahydrofolate + NADH + H+ (R07168, EC 1.5.1.54). Catalysed by methylenetetrahydrofolate reductase (NADH): metF (LYSHEL_17780).
- 5,10-Methenyltetrahydrofolate => Folinic acid. Folinic acid <=> 5,10-Methenyltetrahydrofolate + H2O (R02300, EC 2.1.2.10). Catalysed by glycine cleavage system T protein (aminomethyltransferase): gcvT.
- Folinic acid => 5,10-Methenyltetrahydrofolate. ATP + Folinic acid + H+ <=> ADP + Orthophosphate + 5,10-Methenyltetrahydrofolate (R02301, EC 6.3.3.2). Catalysed by 5-formyltetrahydrofolate cyclo-ligase: LYSHEL_17090.
- 5,10-Methenyltetrahydrofolate => Tetrahydrofolate. 5'-Phosphoribosylglycinamide + 5,10-Methenyltetrahydrofolate + H2O <=> 5'-Phosphoribosyl-N-formylglycinamide + Tetrahydrofolate (R04326, EC 2.1.2.2). Catalysed by phosphoribosylglycinamide formyltransferase 1: purN (LYSHEL_18670).
- 10-Formyltetrahydrofolate => Tetrahydrofolate. L-Methionyl-tRNA + 10-Formyltetrahydrofolate <=> Tetrahydrofolate + N-Formylmethionyl-tRNA (R03940, EC 2.1.2.9). Catalysed by methionyl-tRNA formyltransferase: fmt (LYSHEL_10580).
- 10-Formyltetrahydrofolate <=> Tetrahydrofolate. 10-Formyltetrahydrofolate + 5'-Phosphoribosylglycinamide <=> Tetrahydrofolate + 5'-Phosphoribosyl-N-formylglycinamide (R04325, EC 2.1.2.2). Catalysed by phosphoribosylglycinamide formyltransferase 1: purN.
- 10-Formyltetrahydrofolate <=> Tetrahydrofolate. 10-Formyltetrahydrofolate + 1-(5'-Phosphoribosyl)-5-amino-4-imidazolecarboxamide <=> Tetrahydrofolate + 1-(5'-Phosphoribosyl)-5-formamido-4-imidazolecarboxamide (R04560, EC 2.1.2.3). Catalysed by phosphoribosylaminoimidazolecarboxamide formyltransferase / IMP cyclohydrolase: purH (LYSHEL_16420).
- Folate => Tetrahydrofolate. Tetrahydrofolate + 2 NAD+ <=> Folate + 2 NADH + 2 H+ (R00937, EC 1.5.1.3). Catalysed by dihydrofolate reductase: folA.
- Folate => Tetrahydrofolate. Tetrahydrofolate + 2 NADP+ <=> Folate + 2 NADPH + 2 H+ (R00940, EC 1.5.1.3). Catalysed by dihydrofolate reductase: folA.
- Folate <=> Dihydrofolate. Dihydrofolate + NAD+ <=> Folate + NADH + H+ (R02235, EC 1.5.1.3). Catalysed by dihydrofolate reductase: folA.
- Folate <=> Dihydrofolate. Dihydrofolate + NADP+ <=> Folate + NADPH + H+ (R02236, EC 1.5.1.3). Catalysed by dihydrofolate reductase: folA.

Name of this pathway: One carbon pool by folate - Lysobacter helvus
KEGG pathway lhx00670
Class: Metabolism > Metabolism of cofactors and vitamins

## Modules complete in this genome
- Tetrahydrofolate biosynthesis, GTP => THF (M00126)
- Cysteine biosynthesis, homocysteine + serine => cysteine (M00338)
- Glycine cleavage system (M00621)
